Pathway: Fanconi anemia pathway - Mya arenaria (softshell)
KEGG pathway maea03460
Organism: Mya arenaria (softshell) (Eukaryotes > Animals > other Protostomes > Mollusks)
Genes are placed on KEGG's reference pathway by orthology. The organism may not use every step.
Only part of this genome's gene assignments is listed here.
Class: Genetic Information Processing > Replication and repair

[Interactions and regulation (reference wiring, genes placed by orthology)]
  The complex of 128217955 [ATRIP] + 128228674 [ATR] phosphorylates 128212475 [FANCI].
  128206027 [WDR48] inhibits 128208217 [FANCL].
  128224494 [TELO2] activates 128228674 [ATR].
  The complex of 128208217 [FANCL] + 128228999 [FANCB] + 128245351 [STRA13] + 128219299 [HES1] group (128219299 [HES1], 128223713 [HES1], 128230012 [HES1], 128244530 [HES1]) + 128232061 [FANCE] ubiquitinates 128212475 [FANCI] and 128218374 [FANCD2].
  128218374 [FANCD2] activates 128237196 [FAN1].
  128237196 [FAN1] activates the complex of 128234024 [MLH1] + 128243212 [PMS2].
  128212953 [RMI2]/128213146 [RMI2] binds 128231669 [RFA1]/128212790 [RFA2].
  128232784 [BRIP1] activates the complex of 128234024 [MLH1] + 128243212 [PMS2].

[Genes]
  128245515: DNA polymerase eta-like isoform X1 [K03509; EC 2.7.7.7]
  128228499: DNA polymerase iota [K03510; EC 2.7.7.7]
  128207183: DNA repair protein RAD51 [K04482]
  128219299: uncharacterized protein LOC128219299 [K06054]
  128223713: enhancer of split mgamma protein-like [K06054]
  128230012: transcription factor HES-1-like [K06054]
  128244530: transcription factor HES-1-B-like [K06054]
  128228674: serine/threonine-protein kinase ATR [K06640; EC 2.7.11.1]
  128231669: replication factor A1 [K07466]
  128234024: DNA mismatch repair protein MLH1 [K08734]
  128207811: crossover junction endonuclease MUS81 [K08991; EC 3.1.22.-]
  128208217: E3 ubiquitin-protein ligase FANCL [K10606; EC 2.3.2.27]
  128212790: replication factor A2 [K10739]
  128245860: DNA excision repair protein ERCC-1 [K10849]
  128243212: mismatch repair endonuclease PMS2-like [K10858]
  128231278: RAD51-like protein 2 [K10870]
  128228999: fanconi anemia group B protein [K10889]
  128218374: fanconi anemia group D2 protein [K10891]
  128232061: fanconi anemia group E protein [K10892]
  128212475: fanconi anemia group I protein [K10895]
  128217955: ATR interacting protein [K10905]
  128224494: telomere length regulation protein [K11137]
  128232034: structure-specific endonuclease subunit SLX1 [K15078; EC 3.6.1.-]
  128245351: centromere protein X [K15360]
  128206027: WD repeat-containing protein 48 [K15361]
  128232784: fanconi anemia group J protein [K15362; EC 5.6.2.3]
  128237196: fanconi-associated nuclease 1 [K15363; EC 3.1.21.-, 3.1.4.1]
  128212953: uncharacterized protein LOC128212953 [K15365]
  128213146: uncharacterized protein LOC128213146 [K15365]
  128210768: DNA polymerase nu [K16618; EC 2.7.7.7]
